Tetrahydrofolate interconversion in Fervidobacterium thailandense

Class: One-carbon metabolism. Proteins placed by automatic annotation (unreviewed entries).

Member: glycine hydroxymethyltransferase (EC 2.1.2.1). Genes: glyA (A4H02_01790, A0A1E3G4G2)
  (6R)-5,10-methylene-5,6,7,8-tetrahydrofolate + glycine + H2O = (6S)-5,6,7,8-tetrahydrofolate + L-serine [RHEA:15481]
Member: methylenetetrahydrofolate reductase (NADH) (EC 1.5.1.54); methylenetetrahydrofolate reductase [NAD(P)H] (EC 1.5.1.20). Genes: A4H02_05895 (A0A1E3G278), A4H02_05505 (A0A1E3G2H3)
  (6S)-5-methyl-5,6,7,8-tetrahydrofolate + NAD(+) = (6R)-5,10-methylene-5,6,7,8-tetrahydrofolate + NADH + H(+) [RHEA:19821]
Member: formate--tetrahydrofolate ligase (EC 6.3.4.3). Genes: fhs (A4H02_02770, A0A1E3G3S6)
  (6S)-5,6,7,8-tetrahydrofolate + formate + ATP = (6R)-10-formyltetrahydrofolate + ADP + phosphate [RHEA:20221]
Member: methenyltetrahydrofolate cyclohydrolase (EC 3.5.4.9); methylenetetrahydrofolate dehydrogenase (NADP(+)) (EC 1.5.1.5). Genes: folD (A4H02_06980, A0A1E3G2S2)
  (6R)-5,10-methenyltetrahydrofolate + H2O = (6R)-10-formyltetrahydrofolate + H(+) [RHEA:23700]
  (6R)-5,10-methylene-5,6,7,8-tetrahydrofolate + NADP(+) = (6R)-5,10-methenyltetrahydrofolate + NADPH [RHEA:22812]
